Organism: Marchantia polymorpha
Source: MapMan bin assignment (PLAZA 5.0)

Genes assigned to this bin (2):
- Mapoly0030s0099
- Mapoly0006s0123

MapMan bin: Enzyme classification > EC_1 oxidoreductases > EC_1.2 oxidoreductase acting on aldehyde or oxo group of donor
Identifier: 50.1.2
Parent bin: Enzyme classification > EC_1 oxidoreductases
